MapMan bin: Vesicle trafficking > post-Golgi trafficking > vesicle tethering > RAB-GTPase membrane association
Species: Coffea canephora
Database: MapMan bin assignment (PLAZA 5.0)
Identifier: 22.3.4.4
Parent bin: Vesicle trafficking > post-Golgi trafficking > vesicle tethering
Child terms with annotated genes: Vesicle trafficking > post-Golgi trafficking > vesicle tethering > RAB-GTPase membrane association > RAB-GTPase geranylgeranyltransferase (RGT) complex (4); Vesicle trafficking > post-Golgi trafficking > vesicle tethering > RAB-GTPase membrane association > RAB-GTPase GDP-dissociation inhibitor (RAB-GDI) (2); Vesicle trafficking > post-Golgi trafficking > vesicle tethering > RAB-GTPase membrane association > RAB-GDI displacement factor (GDF) activities (11)

Vesicle trafficking > post-Golgi trafficking > vesicle tethering > RAB-GTPase membrane association > RAB-GTPase geranylgeranyltransferase (RGT) complex (4):
- Cc10_g15970
- Cc11_g03220
- Cc07_g11780
- Cc04_g06080

Vesicle trafficking > post-Golgi trafficking > vesicle tethering > RAB-GTPase membrane association > RAB-GTPase GDP-dissociation inhibitor (RAB-GDI) (2):
Cc02_g20950 Cc01_g03620

Vesicle trafficking > post-Golgi trafficking > vesicle tethering > RAB-GTPase membrane association > RAB-GDI displacement factor (GDF) activities (11):
Cc04_g02070 Cc02_g30800 Cc06_g02190 Cc05_g11790 Cc06_g00760 Cc11_g09910 Cc01_g14870 Cc06_g11290 Cc03_g04780 Cc02_g05920 Cc05_g15740
